Photosynthesis > calvin cycle
Salvia bowleyana, MapMan bin assignment (PLAZA 5.0)

Identifier: 1.2
Parent bin: Photosynthesis
Child terms with annotated genes: Photosynthesis > calvin cycle > ribulose-1,5-bisphosphat carboxylase/oxygenase (RuBisCo) activity (21); Photosynthesis > calvin cycle > phosphopentose epimerase (1); Photosynthesis > calvin cycle > phosphoribulokinase (1); Photosynthesis > calvin cycle > NADPH-dependent malate dehydrogenase (1); Photosynthesis > calvin cycle > phosphoglycerate kinase (1); Photosynthesis > calvin cycle > glyceraldehyde 3-phosphate dehydrogenase (3); Photosynthesis > calvin cycle > triosephosphate isomerase (1); Photosynthesis > calvin cycle > fructose 1,6-bisphosphate aldolase (2); Photosynthesis > calvin cycle > fructose-1,6-bisphosphatase (1); Photosynthesis > calvin cycle > transketolase (3); Photosynthesis > calvin cycle > sedoheptulose-1,7-bisphosphatase (2); Photosynthesis > calvin cycle > ribose 5-phosphate isomerase (1)

Photosynthesis > calvin cycle > ribulose-1,5-bisphosphat carboxylase/oxygenase (RuBisCo) activity (21):
SalBow1G5494, SalBow3G0279, SalBow3G0580, SalBow3G3408, SalBow5G0027, SalBow5G0962, SalBow5G1262, SalBow5G1929, SalBow5G2779, SalBow5G3230, SalBow5G5241, SalBow6G0690, SalBow6G2263, SalBow6G2267, SalBow6G3376, SalBow6G4264, SalBow6G5214, SalBow7G3713, SalBow8G1921, SalBow8G3362, SalBow8G3595

Photosynthesis > calvin cycle > phosphopentose epimerase (1):
SalBow5G3171

Photosynthesis > calvin cycle > phosphoribulokinase (1):
- SalBow1G3665

Photosynthesis > calvin cycle > NADPH-dependent malate dehydrogenase (1):
SalBow6G5416

Photosynthesis > calvin cycle > phosphoglycerate kinase (1):
- SalBow8G4570

Photosynthesis > calvin cycle > glyceraldehyde 3-phosphate dehydrogenase (3):
SalBow2G0053, SalBow6G7257, SalBow7G0733

Photosynthesis > calvin cycle > triosephosphate isomerase (1):
SalBow3G3299

Photosynthesis > calvin cycle > fructose 1,6-bisphosphate aldolase (2):
- SalBow8G0690
- SalBow8G5275

Photosynthesis > calvin cycle > fructose-1,6-bisphosphatase (1):
SalBow3G3338

Photosynthesis > calvin cycle > transketolase (3):
SalBow5G0090, SalBow5G0448, SalBow5G4377

Photosynthesis > calvin cycle > sedoheptulose-1,7-bisphosphatase (2):
- SalBow6G6740
- SalBow6G0602

Photosynthesis > calvin cycle > ribose 5-phosphate isomerase (1):
- SalBow8G1349
